Organism: Hordeum vulgare
Source: MapMan bin assignment (PLAZA 5.0)

N-acetylglutamate synthase (2):
Horvu_MOREX_2H01G241700 Horvu_MOREX_7H01G287900

N-acetylglutamate kinase (2):
Horvu_MOREX_6H01G373200 Horvu_MOREX_2H01G598600

N-acetylglutamate-5-phosphate reductase (1):
Horvu_MOREX_4H01G089000

N2-acetylornithine aminotransferase (1):
Horvu_MOREX_1H01G101500

Acetyltransferase (1):
Horvu_MOREX_4H01G322700

N2-acetylornithine deacetylase (1):
Horvu_MOREX_6H01G402800

MapMan bin: Amino acid metabolism > biosynthesis > glutamate family > glutamate-derived amino acids > ornithine
Identifier: 4.1.1.1.1
Parent bin: Amino acid metabolism > biosynthesis > glutamate family > glutamate-derived amino acids
Child terms with annotated genes: Amino acid metabolism > biosynthesis > glutamate family > glutamate-derived amino acids > ornithine > N-acetylglutamate synthase (2); Amino acid metabolism > biosynthesis > glutamate family > glutamate-derived amino acids > ornithine > N-acetylglutamate kinase (2); Amino acid metabolism > biosynthesis > glutamate family > glutamate-derived amino acids > ornithine > N-acetylglutamate-5-phosphate reductase (1); Amino acid metabolism > biosynthesis > glutamate family > glutamate-derived amino acids > ornithine > N2-acetylornithine aminotransferase (1); Amino acid metabolism > biosynthesis > glutamate family > glutamate-derived amino acids > ornithine > N2-acetylornithine:glutamate acetyltransferase (1); Amino acid metabolism > biosynthesis > glutamate family > glutamate-derived amino acids > ornithine > N2-acetylornithine deacetylase (1)
